A KEGG organism pathway
Organism: Rhodoferax saidenbachensis (Prokaryotes > Bacteria > Betaproteobacteria > Rhodoferax)
Genes are placed on KEGG's reference pathway by orthology. The organism may not use every step.
Only part of this genome's gene assignments is listed here.

Reaction sequence 1 (genes listed for only part of it)
(1) L-Histidine => Urocanate. L-Histidine <=> Urocanate + Ammonia (R01168, EC 4.3.1.3). Catalysed by histidine ammonia-lyase: RS694_05770.
(2) Urocanate => 4-Imidazolone-5-propanoate. 4-Imidazolone-5-propanoate <=> Urocanate + H2O (R02914, EC 4.2.1.49). Catalysed by urocanate hydratase: RS694_05775.
(3) 4-Imidazolone-5-propanoate => N-Formimino-L-glutamate. Reaction R02288.
(4) N-Formimino-L-glutamate => N-Formyl-L-glutamate. N-Formimino-L-glutamate + H2O <=> N-Formyl-L-glutamate + Ammonia (R02286, EC 3.5.3.13). Catalysed by formimidoylglutamate deiminase: RS694_05790.
(5) N-Formyl-L-glutamate => L-Glutamate. Reaction R00525.

Further reactions
  Phosphoribosyl-AMP => 5-(5-Phospho-D-ribosylaminoformimino)-1-(5-phosphoribosyl)-imidazole-4-carboxamide. Phosphoribosyl-AMP + H2O <=> 5-(5-Phospho-D-ribosylaminoformimino)-1-(5-phosphoribosyl)-imidazole-4-carboxamide (R04037, EC 3.5.4.19). Catalysed by phosphoribosyl-AMP cyclohydrolase: hisI (RS694_16180).
  5-(5-Phospho-D-ribosylaminoformimino)-1-(5-phosphoribosyl)-imidazole-4-carboxamide <=> N-(5'-Phospho-D-1'-ribulosylformimino)-5-amino-1-(5''-phospho-D-ribosyl)-4-imidazolecarboxamide (R04640, EC 5.3.1.16). Catalysed by phosphoribosylformimino-5-aminoimidazole carboxamide ribotide isomerase: RS694_16190.
  N-(5'-Phospho-D-1'-ribulosylformimino)-5-amino-1-(5''-phospho-D-ribosyl)-4-imidazolecarboxamide => D-erythro-1-(Imidazol-4-yl)glycerol 3-phosphate. N-(5'-Phospho-D-1'-ribulosylformimino)-5-amino-1-(5''-phospho-D-ribosyl)-4-imidazolecarboxamide + L-Glutamine <=> D-erythro-1-(Imidazol-4-yl)glycerol 3-phosphate + 1-(5'-Phosphoribosyl)-5-amino-4-imidazolecarboxamide + L-Glutamate (R04558, EC 4.3.2.10). Catalysed by imidazole glycerol-phosphate synthase subunit HisF: RS694_16185.
  L-Glutamate + L-Cysteine => gamma-L-Glutamyl-L-cysteine. ATP + L-Glutamate + L-Cysteine <=> ADP + Orthophosphate + gamma-L-Glutamyl-L-cysteine (R00894, EC 6.3.2.2). Catalysed by glutamate---cysteine ligase: RS694_06180.

Name of this pathway: Histidine metabolism - Rhodoferax saidenbachensis
KEGG pathway rsb00340
Class: Metabolism > Amino acid metabolism

Modules complete in this genome
  Histidine biosynthesis, PRPP => histidine (M00026)
  Histidine degradation, histidine => N-formiminoglutamate => glutamate (M00045)
